Pathway: Two-component system - Denitratisoma sp. DHT3
KEGG pathway deni02020
Organism: Denitratisoma sp. DHT3 (Prokaryotes > Bacteria > Betaproteobacteria > Denitratisoma)
Derived from the reference map by orthology, which does not show that the pathway is active here.
Only part of this genome's gene assignments is listed here.
Class: Environmental Information Processing > Signal transduction

Interactions and regulation (reference wiring, genes placed by orthology):
  Key: -> activation, -| inhibition, => induced expression, =| repressed expression, --- binding, -+- dissociation, ..> indirect effect, -/- lost interaction, ... state change.
  Nitrate/Nitrite is linked to B9N43_07460 [narX] (relation type not given)
  ntrC => glnA
  B9N43_15695 [pilS] -> B9N43_15700 [pilR] (phosphorylation)
  B9N43_15700 [pilR] => B9N43_01575 [pilA]
  the complex of B9N43_04515 [cheA]/B9N43_09060 [cheA]/B9N43_09095 [cheA] + B9N43_03070 [aer] group (B9N43_03070 [aer], B9N43_13570 [aer], B9N43_03050 [mcp], B9N43_03140 [mcp], B9N43_03975 [mcp], B9N43_04505 [mcp], B9N43_04520 [mcp], B9N43_06730 [mcp], B9N43_07090 [mcp], B9N43_08395 [mcp], B9N43_11930 [mcp], B9N43_14300 [mcp], B9N43_15240 [mcp], B9N43_16520 [mcp]) + B9N43_04525 [cheW]/B9N43_09090 [cheW] -> B9N43_04500 [cheY]/B9N43_09070 [cheY]/B9N43_09100 [cheY]; B9N43_04540 [cheB]; B9N43_09075 [cheV]/B9N43_09080 [cheV] (phosphorylation)
  B9N43_04540 [cheB] -| B9N43_03070 [aer] group (demethylation)
  B9N43_04535 [cheR]/B9N43_09085 [cheR] -> B9N43_03070 [aer] group (methylation)
  B9N43_08880 [flrB] -> B9N43_08875 [flrC] (phosphorylation)
  flgM -| B9N43_09035 [fliA]

Genes:
  narH (B9N43_07445): nitrate reductase / nitrite oxidoreductase, beta subunit [K00371; EC 1.7.5.1, 1.7.99.-]
  narI (B9N43_07455): nitrate reductase gamma subunit [K00374; EC 1.7.5.1, 1.7.99.-]
  ccoN (B9N43_05950): cytochrome c oxidase cbb3-type subunit I [K00404; EC 7.1.1.9]
  ccoO (B9N43_05945): cytochrome c oxidase cbb3-type subunit II [K00405]
  ccoP (B9N43_05935): cytochrome c oxidase cbb3-type subunit III [K00406]
  petA (B9N43_00285): ubiquinol-cytochrome c reductase iron-sulfur subunit [K00411; EC 7.1.1.8]
  B9N43_00290: cytochrome b [K00412]
  B9N43_04535: SAM-dependent methyltransferase [K00575; EC 2.1.1.80]
  B9N43_09085: chemotaxis protein CheR [K00575; EC 2.1.1.80]
  B9N43_04730: acetyl-CoA acetyltransferase [K00626; EC 2.3.1.9]
  glnA (B9N43_12535): glutamine synthetase [K01915; EC 6.3.1.2]
  epsE (B9N43_07340): polysaccharide biosynthesis/export protein [K01991]
  pstS (B9N43_06235): phosphate transport system substrate-binding protein [K02040]
  B9N43_08200: heme A synthase [K02259; EC 1.17.99.9]
  B9N43_12280: chromosomal replication initiation protein DnaA [K02313]
  flgM (B9N43_09015): (GenBank) flagellar biosynthesis anti-sigma factor FlgM [K02398]
  B9N43_06530: hypothetical protein [K02402]
  B9N43_14690: transcriptional regulator FlhC [K02402]
  B9N43_14685: flagellar transcriptional regulator FlhD [K02403]
  B9N43_09035: RNA polymerase sigma factor FliA [K02405]
  B9N43_08800: hypothetical protein [K02406]
  B9N43_08805: hypothetical protein [K02406]
  motC (B9N43_09030): (GenBank) flagellar motor protein [K02556]
  motA (B9N43_09110): (GenBank) flagellar motor stator protein MotA [K02556]
  B9N43_01575: hypothetical protein [K02650]
  B9N43_15700: sigma-54-dependent Fis family transcriptional regulator [K02667]
  B9N43_15695: hypothetical protein [K02668; EC 2.7.13.3]
  B9N43_03050: hypothetical protein [K03406]
  B9N43_03140: hypothetical protein [K03406]
  B9N43_03975: hypothetical protein [K03406]
  B9N43_04505: chemotaxis protein [K03406]
  B9N43_04520: chemotaxis protein [K03406]
  B9N43_06730: hypothetical protein [K03406]
  B9N43_07090: hypothetical protein [K03406]
  B9N43_08395: hypothetical protein [K03406]
  B9N43_11930: hypothetical protein [K03406]
  B9N43_14300: hypothetical protein [K03406]
  B9N43_15240: hypothetical protein [K03406]
  B9N43_16520: hypothetical protein [K03406]
  B9N43_04515: chemotaxis protein CheA [K03407; EC 2.7.13.3]
  B9N43_09060: chemotaxis protein CheA [K03407; EC 2.7.13.3]
  B9N43_09095: hypothetical protein [K03407; EC 2.7.13.3]
  B9N43_04525: chemotaxis protein CheW [K03408]
  B9N43_09090: chemotaxis protein CheW [K03408]
  B9N43_04540: chemotaxis response regulator protein-glutamate methylesterase [K03412; EC 3.1.1.61, 3.5.1.44]
  B9N43_04500: two-component system sensor histidine kinase\/response regulator [K03413]
  B9N43_09070: two-component system response regulator [K03413]
  B9N43_09100: response regulator [K03413]
  B9N43_09075: fused signal transduction protein\/response regulator [K03415]
  B9N43_09080: fused signal transduction protein\/response regulator [K03415]
  cybH (B9N43_03040): Ni/Fe-hydrogenase 1 B-type cytochrome subunit [K03620]
  B9N43_03070: hypothetical protein [K03776]
  B9N43_13570: chemotaxis protein [K03776]
  phoB (B9N43_06210): two-component system, OmpR family, phosphate regulon response regulator PhoB [K07657]
  B9N43_07460: hypothetical protein [K07673; EC 2.7.13.3]
  B9N43_02760: hypothetical protein [K07711; EC 2.7.13.3]
  ntrC (B9N43_12520): two-component system, NtrC family, nitrogen regulation response regulator GlnG [K07712]
  B9N43_08880: hypothetical protein [K10942; EC 2.7.13.3]
  B9N43_08875: sigma-54-dependent Fis family transcriptional regulator [K10943]
  B9N43_00770: hypothetical protein [K15011; EC 2.7.13.3]
